Pathway: Streptomycin biosynthesis - Jejuibacter calystegiae
KEGG pathway izh00521
Organism: Jejuibacter calystegiae (Prokaryotes > Bacteria > Enterobacteria > Jejuibacter)
The steps and any description are KEGG's general ones. This genome's genes are matched to them by orthology.
Class: Metabolism > Biosynthesis of other secondary metabolites

Streptomycin is an aminocyclitol-aminoglycoside antibiotic produced by Streptomyces griseus. Streptomycin consists of aminocyclitol (streptidine), 6-deoxyhexose (streptose), and N-methyl-L-glucosamine moieties, which are formed by independent biosynthetic pathways. All of the moieties are derived from D-glucose. The streptidine moiety is synthesized via myo-inositol, which is then oxidized at C-1 and transaminated to give scyllo-inosamine. After phosphorylation, the compound is transamidinated by arginine. The same procedure is repeated at the C-3 position. The streptose moiety is made from D-glucose via a dTDP-glucose pathway. The exact biosynthetic route for the N-methyl-L-glucosamine moiety is unknown, though the biosynthetic gene cluster have been proposed.

dTDP-L-Rha biosynthesis, Glc-1P => dTDP-L-Rha (module M00793, complete in this genome):
(1) D-Glucose 1-phosphate => dTDP-glucose. dTTP + D-Glucose 1-phosphate <=> Diphosphate + dTDP-glucose (R02328, EC 2.7.7.24). Catalysed by glucose-1-phosphate thymidylyltransferase: rfbA (FEM41_21490).
(2) dTDP-glucose => dTDP-4-oxo-6-deoxy-D-glucose. dTDP-glucose <=> dTDP-4-oxo-6-deoxy-D-glucose + H2O (R06513, EC 4.2.1.46). Catalysed by dTDP-glucose 4,6-dehydratase: rfbB (FEM41_21500).
(3) dTDP-4-oxo-6-deoxy-D-glucose <=> dTDP-4-dehydro-beta-L-rhamnose (R06514, EC 5.1.3.13). Catalysed by dTDP-4-dehydrorhamnose 3,5-epimerase: rfbC (FEM41_21485).
(4) dTDP-4-dehydro-beta-L-rhamnose => dTDP-L-rhamnose. dTDP-L-rhamnose + NADP+ <=> dTDP-4-dehydro-beta-L-rhamnose + NADPH + H+ (R02777, EC 1.1.1.133). Catalysed by dTDP-4-dehydrorhamnose reductase: rfbD (FEM41_21495).

Further reactions:
D-Glucose 1-phosphate <=> D-Glucose 6-phosphate (R08639, EC 5.4.2.2). Catalysed by phosphoglucomutase: FEM41_13300.
1D-myo-Inositol 3-phosphate => myo-Inositol. 1D-myo-Inositol 3-phosphate + H2O <=> myo-Inositol + Orthophosphate (R01187, EC 3.1.3.25). Catalysed by myo-inositol-1(or 4)-monophosphatase: FEM41_23375, suhB (FEM41_23520).
myo-Inositol => 2,4,6/3,5-Pentahydroxycyclohexanone. myo-Inositol + NAD+ <=> 2,4,6/3,5-Pentahydroxycyclohexanone + NADH + H+ (R01183, EC 1.1.1.18). Catalysed by myo-inositol 2-dehydrogenase / D-chiro-inositol 1-dehydrogenase: FEM41_17530.
D-Glucose => D-Glucose 6-phosphate. ATP + D-Glucose <=> ADP + D-Glucose 6-phosphate (R00299, EC 2.7.1.2). Catalysed by glucokinase: FEM41_22830; glucokinase: FEM41_00320.

Compounds on the reference map, across all species:
D-Glucose; D-Glucose 6-phosphate; D-Glucose 1-phosphate; myo-Inositol; Streptomycin; dTDP-4-dehydro-beta-L-rhamnose; 2,4,6/3,5-Pentahydroxycyclohexanone; dTDP-glucose; Streptidine 6-phosphate; Streptomycin 6-phosphate; 1-Amino-1-deoxy-scyllo-inositol; Dihydrostreptomycin 6-phosphate; 1-Amino-1-deoxy-scyllo-inositol 4-phosphate; 1-Guanidino-1-deoxy-scyllo-inositol 4-phosphate; 1D-1-Guanidino-3-amino-1,3-dideoxy-scyllo-inositol; dTDP-L-rhamnose; dTDP-L-dihydrostreptose; 1D-myo-Inositol 3-phosphate; 1-Guanidino-1-deoxy-scyllo-inositol; 1D-1-Guanidino-1-deoxy-3-dehydro-scyllo-inositol; O-(1->4)-alpha-L-Dihydrostreptosyl-streptidine 6-phosphate; NDP-N-methyl-L-glucosamine; N1-Amidinostreptamine 6-phosphate; dTDP-4-oxo-6-deoxy-D-glucose

Modules complete in this genome:
dTDP-L-Rha biosynthesis, Glc-1P => dTDP-L-Rha (M00793)

Related pathways:
Polyketide sugar unit biosynthesis
